L-serine biosynthesis in Nocardia tenerifensis

Class: Amino-acid biosynthesis. Proteins placed by automatic annotation (unreviewed entries).

Sub-pathway: L-serine from 3-phospho-D-glycerate
Step 1 of 3: phosphoglycerate dehydrogenase (EC 1.1.1.95); 2-oxoglutarate reductase (EC 1.1.1.399). Genes: DFR70_105335 (A0A318K4W8)
  (2R)-3-phosphoglycerate + NAD(+) = 3-phosphooxypyruvate + NADH + H(+) [RHEA:12641]
  (R)-2-hydroxyglutarate + NAD(+) = 2-oxoglutarate + NADH + H(+) [RHEA:49612]
Step 2 of 3: phosphoserine transaminase (EC 2.6.1.52). Genes: serC (DFR70_103518, A0A318K8E6)
  O-phospho-L-serine + 2-oxoglutarate = 3-phosphooxypyruvate + L-glutamate [RHEA:14329]
  4-(phosphooxy)-L-threonine + 2-oxoglutarate = (R)-3-hydroxy-2-oxo-4-phosphooxybutanoate + L-glutamate [RHEA:16573]
Step 3 of 3: phosphoserine phosphatase (EC 3.1.3.3). Genes: DFR70_105442 (A0A318K1G5)
  O-phospho-L-serine + H2O = L-serine + phosphate [RHEA:21208]
  O-phospho-D-serine + H2O = D-serine + phosphate [RHEA:24873]
